Organism: Flavobacterium johnsoniae UW101. Proteins placed by automatic annotation (unreviewed entries).

Sub-pathway: sulfite from sulfate
Step 2 of 3: adenylyl-sulfate kinase (EC 2.7.1.25). Genes: Fjoh_5012 (A5F9V4)
  adenosine 5'-phosphosulfate + ATP = 3'-phosphoadenylyl sulfate + ADP + H(+) [RHEA:24152]

Pathway: hydrogen sulfide biosynthesis (sulfur metabolism) in Flavobacterium johnsoniae UW101.
